(S)-3-hydroxy-3-methylglutaryl-CoA degradation in Vibrio alginolyticus NBRC 15630 = ATCC 17749

Class: Metabolic intermediate metabolism. Proteins placed by automatic annotation (unreviewed entries).

Sub-pathway: acetoacetate from (S)-3-hydroxy-3-methylglutaryl-CoA
Step 1 of 1: hydroxymethylglutaryl-CoA lyase (EC 4.1.3.4). Genes: N646_4516 (A0A2I3CT45)
  (3S)-3-hydroxy-3-methylglutaryl-CoA = acetoacetate + acetyl-CoA [RHEA:24404]
